Anaplerotic Reactions in Microbacterium sediminis YLB 01
Subsystem of EMBL GEMs Microbacterium sediminis YLB 01, a genome-scale metabolic model of Microbacterium sediminis YLB 01. It holds 5 reactions and 6 genes.
The model file names no subsystems; reactions are grouped by the subsystem or pathway that their identifiers have in BiGG, VMH, KEGG or MetaCyc, so a group may be only a fragment of its pathway.

- Isocitrate → Glyoxylate + Succinate in the cytosol. Isocitrate lyase (EC 4.1.3.1), encoded by WP_067026295.1.
- Acetyl-CoA + Glyoxylate + H2O → CoA + H+ + L-Malate in the cytosol. Malate synthase (EC 2.3.3.9), encoded by WP_067026297.1.
- H2O + Diphosphate → H+ + 2 Phosphate in the cytosol. Inorganic diphosphatase (EC 3.6.1.1), encoded by WP_067024654.1 or WP_067028518.1 or WP_083991054.1.
- H2O + Inorganic triphosphate → H+ + Phosphate + Diphosphate in the cytosol. Inorganic triphosphatase (EC 3.6.1.25), encoded by WP_067024654.1.
- ATP + Oxaloacetate → ADP + CO2 + Phosphoenolpyruvate in the cytosol. Phosphoenolpyruvate carboxykinase (EC 4.1.1.49), encoded by WP_083990890.1.